DNA replication in Legionella israelensis

Class: Genetic information processing. Proteins placed by automatic annotation (unreviewed entries).

Member: ribonucleoside-diphosphate reductase (EC 1.17.4.1). Genes: rir1 (Lisr_1737, A0A0W0VK94), Lisr_1738 (A0A0W0VKK5)
  a 2'-deoxyribonucleoside 5'-diphosphate + [thioredoxin]-disulfide + H2O = a ribonucleoside 5'-diphosphate + [thioredoxin]-dithiol [RHEA:23252]
